2-deoxy-D-ribose 1-phosphate degradation in Vibrio gazogenes DSM 21264 = NBRC 103151

Class: Carbohydrate degradation. Proteins placed by automatic annotation (unreviewed entries).

Sub-pathway: D-glyceraldehyde 3-phosphate and acetaldehyde from 2-deoxy-alpha-D-ribose 1-phosphate
Step 2 of 2: deoxyribose-phosphate aldolase (EC 4.1.2.4). Genes: deoC (SAMN02745781_00916, A0A1M4WV88), deoC (SAMN02745781_03447, A0A1M5FGL2)
  2-deoxy-D-ribose 5-phosphate = D-glyceraldehyde 3-phosphate + acetaldehyde [RHEA:12821]
